One subsystem of Gut microbiome atlas model msp_0393, a genome-scale metabolic model of unclassified Ruminococcaceae (metagenomic species pangenome msp_0393): 6 reactions.
The model file names no subsystems; reactions are grouped by the subsystem or pathway that their identifiers have in BiGG, VMH, KEGG or MetaCyc, so a group may be only a fragment of its pathway.

reaction | equation | compartment | EC | gene rule | PMID
L-Lysine 2,3-aminomutase | L-Lysine ⇌ L-beta-Lysine | cytosol | 5.4.3.2 | - | -
L-Lysine carboxy-lyase | L-Lysine + H+ → CO2 + Cadaverine | cytosol | 4.1.1.18 | - | -
Butanoyl-CoA:acetoacetate CoA-transferase | Butyryl-CoA + Acetoacetate ⇌ Butyrate + Acetoacetyl-CoA | cytosol | 2.8.3.9 | - | -
L-3-Aminobutyryl-CoA ammonia-lyase | L-3-Aminobutyryl-CoA → NH3 + Crotonyl-CoA | cytosol | 4.3.1.14 | - | -
4-Trimethylammoniobutanal:NAD+ 1-oxidoreductase | H2O + NAD + 4-Trimethylammoniobutanal → NADH + 2 H+ + gamma-butyrobetaine | cytosol | 1.2.1.3, 1.2.1.47 | - | -
5,10-Methylenetetrahydrofolate:glycine hydroxymethyltransferase | Glycine + 4-Trimethylammoniobutanal ⇌ 3-Hydroxy-N6,N6,N6-trimethyl-L-lysine | cytosol | 2.1.2.1, 4.1.2.- | - | -

Subsystem: Lysine degradation